# Multi-process regulation > UPR (Unfolded Protein Response) signalling > S1P/S2P-bZIP17/28 pathway > regulatory co-chaperone (BAG7)

Organism: Carica papaya
Source: MapMan bin assignment (PLAZA 5.0)

Genes assigned to this bin (1):
- Cpa.g.sc3.315

Identifier: 27.11.2.4
Parent bin: Multi-process regulation > UPR (Unfolded Protein Response) signalling > S1P/S2P-bZIP17/28 pathway
